XMP biosynthesis via de novo pathway in Planctomicrobium piriforme

Class: Purine metabolism. Proteins placed by automatic annotation (unreviewed entries).

Sub-pathway: XMP from IMP
Step 1 of 1: IMP dehydrogenase (EC 1.1.1.205). Genes: guaB (SAMN05421753_119101, A0A1I3QYL3)
  IMP + NAD(+) + H2O = XMP + NADH + H(+) [RHEA:11708]
